Organism: Nitratidesulfovibrio vulgaris str. Hildenborough. Proteins placed by automatic annotation (unreviewed entries).

Member: methylenetetrahydrofolate reductase (NADH) (EC 1.5.1.54); methylenetetrahydrofolate reductase [NAD(P)H] (EC 1.5.1.20). Genes: metF (DVU_0997, Q72DD2)
  (6S)-5-methyl-5,6,7,8-tetrahydrofolate + NAD(+) = (6R)-5,10-methylene-5,6,7,8-tetrahydrofolate + NADH + H(+) [RHEA:19821]

Pathway: tetrahydrofolate interconversion (one-carbon metabolism) in Nitratidesulfovibrio vulgaris str. Hildenborough.
